Auxin transport

Organism: Phaseolus vulgaris
Source: Plant Reactome R-PVU-8868860; GO: auxin transport (GO:0060918)

Inferred computationally, by protein orthology, from the curated rice pathway; names of forms and residue numbers follow that pathway's proteins.

Part of: Hormone signaling, transport, and metabolism
Sub-pathways:
- Polar auxin transport
- Intracellular auxin transport

Genes (sub-pathways included) (24): EIR1, LOC137805988, LOC137806264, LOC137808549, LOC137811044, LOC137811062, LOC137813954, LOC137816362, LOC137816971, LOC137817504, LOC137819433, LOC137819453, LOC137820989, LOC137821123, LOC137825505, LOC137826723, LOC137830934, LOC137836875, PHAVU_008G078600g, PHAVU_009G210900g, PHAVU_009G234000g, PHAVU_010G051200g, PIN5, YSL3